One subsystem of KBase model GCF_000263195.1, a genome-scale metabolic model of Emticicia oligotrophica DSM 17448: 3 reactions and 3 genes.
The model file names no subsystems; reactions are grouped by the subsystem or pathway that their identifiers have in BiGG, VMH, KEGG or MetaCyc, so a group may be only a fragment of its pathway.

1. (R)-3-Hydroxybutanoate:NAD+ oxidoreductase, EC 1.1.1.30
   NAD + (R)-3-Hydroxybutanoate ⇌ NADH + H+ + Acetoacetate  (cytosol)
   Genes: EMTOL_RS07210
   KEGG R01361

2. succinyl-CoA:acetoacetate CoA-transferase, EC 2.8.3.5
   Succinyl-CoA + Acetoacetate ⇌ Succinate + Acetoacetyl-CoA  (cytosol)
   Genes: EMTOL_RS14365
   KEGG R00410

3. (S)-3-hydroxy-3-methylglutaryl-CoA acetoacetate-lyase (acetyl-CoA-forming), EC 4.1.3.4
   HMG-CoA ⇌ Acetyl-CoA + Acetoacetate  (cytosol)
   Genes: EMTOL_RS18480
   KEGG R01360

Subsystem: Synthesis and degradation of ketone bodies